# Protein modification > phosphorylation > TKL protein kinase superfamily > receptor-like protein kinase (RLCK-XII)

Organism: Oryza alta
Source: MapMan bin assignment (PLAZA 5.0)

Genes assigned to this bin (9):
GWHGAZTO077283, GWHGAZTO009621, GWHGAZTO062163, GWHGAZTO021979, GWHGAZTO046154, GWHGAZTO000344, GWHGAZTO061915, GWHGAZTO027401, GWHGAZTO009923

Identifier: 18.4.1.42
Parent bin: Protein modification > phosphorylation > TKL protein kinase superfamily
